Oxidoreductases: acting on superoxide as acceptor (EC 1.15) in the metabolic network bigg_Recon3D of Homo sapiens (Human)

- Superoxide dismutase, peroxisome (SPODMx): 2 superoxide + 2 H(+) => H2O2 + O2 [peroxisome]. Genes: SOD1. EC 1.15.1.1
- Superoxide dismutase, extracellular (SPODMe): 2 superoxide + 2 H(+) => H2O2 + O2 [extracellular region]. Genes: SOD3. EC 1.15.1.1
- Superoxide dismutase (SPODM): 2 superoxide + 2 H(+) => H2O2 + O2 [cytoplasm]. Genes: SOD1. EC 1.15.1.1
- Superoxide dismutase (SPODMm): 2 superoxide + 2 H(+) => H2O2 + O2 [mitochondrion]. Genes: SOD2. EC 1.15.1.1
- Superoxide dismutase, nuclear (SPODMn): 2 superoxide + 2 H(+) => H2O2 + O2 [nucleus]. Genes: SOD1. EC 1.15.1.1
